Organism: Paenibacillus albicereus. Proteins placed by automatic annotation (unreviewed entries).

Sub-pathway: S-adenosylmethioninamine from S-adenosyl-L-methionine
Step 1 of 1: adenosylmethionine decarboxylase (EC 4.1.1.50). Genes: speH (HGI30_16205, A0A6H2H0T0), speD (HGI30_18820, A0A6H2H187)
  S-adenosyl-L-methionine + H(+) = S-adenosyl 3-(methylsulfanyl)propylamine + CO2 [RHEA:15981]

Pathway: S-adenosylmethioninamine biosynthesis (amine and polyamine biosynthesis) in Paenibacillus albicereus.
